Cell cycle > mitosis and meiosis > metaphase to anaphase transition > Anaphase-Promoting Complex/Cyclosome (APC/C)-dependent ubiquitination > APC/C E3 ubiquitin ligase complex > arc lamp subcomplex
Chondrus crispus, MapMan bin assignment (Mercator4 X4, Ensembl Plants 39)

Identifier: 13.3.4.1.1.2
Parent bin: Cell cycle > mitosis and meiosis > metaphase to anaphase transition > Anaphase-Promoting Complex/Cyclosome (APC/C)-dependent ubiquitination > APC/C E3 ubiquitin ligase complex
Child terms with annotated genes: Cell cycle > mitosis and meiosis > metaphase to anaphase transition > Anaphase-Promoting Complex/Cyclosome (APC/C)-dependent ubiquitination > APC/C E3 ubiquitin ligase complex > arc lamp subcomplex > APC3 component (1); Cell cycle > mitosis and meiosis > metaphase to anaphase transition > Anaphase-Promoting Complex/Cyclosome (APC/C)-dependent ubiquitination > APC/C E3 ubiquitin ligase complex > arc lamp subcomplex > APC8 component (1)

Cell cycle > mitosis and meiosis > metaphase to anaphase transition > Anaphase-Promoting Complex/Cyclosome (APC/C)-dependent ubiquitination > APC/C E3 ubiquitin ligase complex > arc lamp subcomplex > APC3 component (1):
CHC_T00009306001

Cell cycle > mitosis and meiosis > metaphase to anaphase transition > Anaphase-Promoting Complex/Cyclosome (APC/C)-dependent ubiquitination > APC/C E3 ubiquitin ligase complex > arc lamp subcomplex > APC8 component (1):
CHC_T00008984001
